MapMan bin: RNA processing > organelle machinery > pre-mRNA splicing > mitochondrial RNA splicing > group-II intron splicing > type-I splicing factor (nMAT1/2)
Species: Tripterygium wilfordii
Database: MapMan bin assignment (PLAZA 5.0)
Identifier: 16.11.4.2.1.2
Parent bin: RNA processing > organelle machinery > pre-mRNA splicing > mitochondrial RNA splicing > group-II intron splicing

Genes assigned to this bin (2):
- TWI60G1391
- TWI38G0102
